# RNA degradation - Gordonibacter pamelaeae
KEGG pathway gpa03018
Organism: Gordonibacter pamelaeae (Prokaryotes > Bacteria > Actinomycetota > Gordonibacter)
Genes are placed on KEGG's reference pathway by orthology. The organism may not use every step.
Class: Genetic Information Processing > Folding, sorting and degradation

The correct processing, quality control and turnover of cellular RNA molecules are critical to many aspects in the expression of genetic information. In eukaryotes, two major pathways of mRNA decay exist and both pathways are initiated by poly(A) shortening of the mRNA. In the 5' to 3' pathway, this is followed by decapping which then permits the 5' to 3' exonucleolytic degradation of transcripts. In the 3' to 5' pathway, the exosome, a large multisubunit complex, plays a key role. The exosome exists in archaeal cells, too. In bacteria, endoribonuclease E, a key enzyme involved in RNA decay and processing, organizes a protein complex called degradosome. RNase E or R interacts with the phosphate-dependent exoribonuclease polynucleotide phosphorylase, DEAD-box helicases, and additional factors in the RNA-degrading complex.

[Genes]
- GPA_16250: enolase [K01689; EC 4.2.1.11]
- GPA_17720: Superfamily II DNA and RNA helicases [K11927; EC 5.6.2.7]
- GPA_28740: Superfamily II DNA and RNA helicases [K11927; EC 5.6.2.7]
- GPA_31840: transcription termination factor Rho [K03628]
- GPA_03630: metal dependent phosphohydrolase [K18682; EC 3.1.-.-]
- GPA_03490: Predicted hydrolase of the metallo-beta-lactamase superfamily [K12574; EC 3.1.-.-]
- GPA_13820: chaperone protein DnaK [K04043]
- GPA_15860: chaperonin GroL [K04077; EC 5.6.1.7]
